EMBL GEMs Sphingomonas sanxanigenens DSM 19645 NX02: Transport, Outer Membrane
Organism: Sphingomonas sanxanigenens DSM 19645 NX02
28 reactions and 19 genes.
The model file names no subsystems; reactions are grouped by the subsystem or pathway that their identifiers have in BiGG, VMH, KEGG or MetaCyc, so a group may be only a fragment of its pathway.

reaction | equation | compartment | EC | gene rule | PMID
3,4DHBZt2 | 3,4-Dihydroxybenzoate [extracellular space] <-> 3,4-Dihydroxybenzoate [periplasm] | several | - | - | -
DHCINM transport via diffusion  extracellular to periplasm | 3,4-Dihydroxy-trans-cinnamate [extracellular space] <-> 3,4-Dihydroxy-trans-cinnamate [periplasm] | several | - | - | -
3-methylbutanoic acid transport via diffusion (extracellular to periplasm) | 3-Methylbutanoic acid [extracellular space] <-> 3-Methylbutanoic acid [periplasm] | several | - | WP_025294022.1 or WP_025294912.1 | -
4-hydroxybenzaldehyde transport via diffusion (extracellular to periplasm) | 4-Hydroxybenzaldehyde [extracellular space] <-> 4-Hydroxybenzaldehyde [periplasm] | several | - | WP_025294022.1 or WP_025294912.1 | -
4-Hydroxybenzoate transport (extracellular) | 4-Hydroxybenzoate [extracellular space] <-> 4-Hydroxybenzoate [periplasm] | several | - | WP_025294022.1 or WP_025294912.1 | -
Arsenate transporter (extracellular to periplasm) | Arsenate [extracellular space] <-> Arsenate [periplasm] | several | - | WP_025294022.1 or WP_025294912.1 | -
Benzaldehyde transport via diffusion (Extra-organism to periplasm) | Benzaldehyde [periplasm] <-> Benzaldehyde [extracellular space] | several | - | WP_025294022.1 or WP_025294912.1 | -
Benzoate transport via diffusion (extracellular to periplasm) | Benzoate [extracellular space] <-> Benzoate [periplasm] | several | - | WP_025294022.1 or WP_025294912.1 | -
Conyferyl alcohol transport via diffusion  extracellular to periplasm | Coniferol [extracellular space] <-> Coniferol [periplasm] | several | - | - | -
Fatty acid (dodecanoate) transport via facilitated irreversible diffusion (extracellular to periplasm) | Dodecanoate (n-C12:0) [extracellular space] -> Dodecanoate (n-C12:0) [periplasm] | several | - | WP_025290589.1 or WP_025293943.1 | -
Guanine transport via diffusion (extracellular to periplasm) | Guanine [extracellular space] <-> Guanine [periplasm] | several | - | WP_025294022.1 or WP_025294912.1 | -
Hexadecanoate transport via facilitated irreversible diffusion (extracellular to periplasm) | Hexadecanoate (n-C16:0) [extracellular space] -> Hexadecanoate (n-C16:0) [periplasm] | several | - | WP_025290589.1 or WP_025293943.1 | -
Hexadecenoate transport via facilitated irreversible diffusion (extracellular to periplasm) | Hexadecenoate (n-C16:1) [extracellular space] -> Hexadecenoate (n-C16:1) [periplasm] | several | - | WP_025290589.1 or WP_025293943.1 | -
4-hydroxyphenylacetate transport via diffusion (extracellular to periplasm) | 4-Hydroxyphenylacetate [extracellular space] <-> 4-Hydroxyphenylacetate [periplasm] | several | - | WP_039996615.1 | -
Isobutyrate transport via diffusion (extracellular to periplasm) | Isobutyrate [extracellular space] <-> Isobutyrate [periplasm] | several | - | WP_025294022.1 or WP_025294912.1 | -
Octadecanoate transport via facilitated irreversible diffusion (extracellular to periplasm) | Octadecanoate (n-C18:0) [extracellular space] -> Octadecanoate (n-C18:0) [periplasm] | several | - | WP_025290589.1 or WP_025293943.1 | -
Octadecenoate (n-C18:1) transport via facilitated irreversible diffusion (extracellular to periplasm) | Octadecenoate (n-C18:1) [extracellular space] -> Octadecenoate (n-C18:1) [periplasm] | several | - | WP_025290589.1 or WP_025293943.1 | -
Oxalate:Formate antiporter (extracellular to periplasm) | Oxalate [extracellular space] <-> Oxalate [periplasm] | several | - | WP_025294022.1 or WP_025294912.1 | -
Salmochelin S4 Fe III transport via ton system extracellular | H+ [periplasm] + Salmochelin-S4-Fe-III [extracellular space] -> H+ [cytosol] + Salmochelin-S4-Fe-III [periplasm] | several | - | (WP_025290226.1 and WP_025290227.1 and WP_025291255.1 and WP_053000721.1) or (WP_025290226.1 and WP_025290227.1 and WP_025291628.1 and WP_053000721.1) or (WP_025290226.1 and WP_025290227.1 and WP_025292934.1 and WP_053000721.1) or (WP_025290226.1 and WP_025290227.1 and WP_039996706.1 and WP_053000721.1) or (WP_025290226.1 and WP_025290227.1 and WP_039997261.1 and WP_053000721.1) or (WP_025290226.1 and WP_025290227.1 and WP_053000721.1 and WP_084717713.1) or (WP_025290226.1 and WP_025290227.1 and WP_053000721.1 and WP_084717770.1) | -
Toluene  outer membrane porin transport | Toluene [extracellular space] <-> Toluene [periplasm] | several | - | WP_025294022.1 or WP_025294912.1 | -
Tetradecanoate transport via facilitated irreversible diffusion (extracellular to periplasm) | Tetradecanoate (n-C14:0) [extracellular space] -> Tetradecanoate (n-C14:0) [periplasm] | several | - | WP_025290589.1 or WP_025293943.1 | -
Tetradecenoate transport via facilitated irreversible diffusion (extracellular to periplasm) | Tetradecenoate (n-C14:1) [extracellular space] -> Tetradecenoate (n-C14:1) [periplasm] | several | - | WP_025290589.1 or WP_025293943.1 | -
Vanillin transport via diffusion  extracellular to periplasm | Vanillin [extracellular space] <-> Vanillin [periplasm] | several | - | - | -
Vanillate transport via diffusion  extracellular to periplasm | Vanillate [extracellular space] <-> Vanillate [periplasm] | several | - | - | -
Novobiocin transport via diffusion (extracellular to periplasm) | Novobiocin [extracellular space] <-> Novobiocin [periplasm] | several | - | none (spontaneous) | -
Novobiocin transport via TolC system | H+ [periplasm] + Novobiocin [periplasm] -> H+ [cytosol] + Novobiocin [extracellular space] | several | - | (WP_025291701.1 and WP_025292716.1 and WP_025294387.1) or (WP_025292716.1 and WP_025294386.1 and WP_025294387.1) | -
Rifampin transport via diffusion (extracellular to periplasm) | Rifampin [extracellular space] <-> Rifampin [periplasm] | several | - | none (spontaneous) | -
Rifampin transport via TolC system | H+ [periplasm] + Rifampin [periplasm] -> H+ [cytosol] + Rifampin [extracellular space] | several | - | (WP_025291701.1 and WP_025292716.1 and WP_025294387.1) or (WP_025292716.1 and WP_025294386.1 and WP_025294387.1) | -